RNA biosynthesis > organelle machinery > transcriptional regulation
Setaria viridis, MapMan bin assignment (PLAZA 5.0)

Identifier: 15.6.2
Parent bin: RNA biosynthesis > organelle machinery
Child terms with annotated genes: RNA biosynthesis > organelle machinery > transcriptional regulation > basal transcription factor (Sigma) (6); RNA biosynthesis > organelle machinery > transcriptional regulation > transcription factor (mTERF) (53)

RNA biosynthesis > organelle machinery > transcriptional regulation > basal transcription factor (Sigma) (6):
- LOC117833404 (RNA polymerase sigma factor sigB)
- LOC117839164 (RNA polymerase sigma factor sigB)
- LOC117839193 (RNA polymerase sigma factor sigF, chloroplastic)
- LOC117846848 (RNA polymerase sigma factor sigE, chloroplastic/mitochondrial)
- LOC117846997 (RNA polymerase sigma factor sigC)
- LOC117860626 (RNA polymerase sigma factor sigA)

RNA biosynthesis > organelle machinery > transcriptional regulation > transcription factor (mTERF) (53):
LOC117836153 LOC117837072 LOC117838281 LOC117838287 LOC117838301 LOC117839428 LOC117840000 LOC117840615 LOC117841471 LOC117842978 LOC117843955 LOC117844480 LOC117845231 LOC117845973 LOC117846807 LOC117847156 LOC117849596 LOC117849894 LOC117850504 LOC117850559 LOC117851279 LOC117851314 LOC117851479 LOC117851624 LOC117851694
LOC117852594 LOC117853387 LOC117853388 LOC117853389 LOC117854145 LOC117854721 LOC117856310 LOC117856624 LOC117856634 LOC117856639 LOC117857572 LOC117858711 LOC117858784 LOC117860102 LOC117860636 LOC117860665 LOC117860858 LOC117862510 LOC117865185 LOC140221516 LOC140222553 Sevir.1G317900 Sevir.1G333350 Sevir.2G402551 Sevir.4G091502
Sevir.4G095101 Sevir.4G095300 Sevir.4G095402
